CRISPR-Cas system in Ruegeria pomeroyi DSS-3

Genome GCF_000011965.2 (Alphaproteobacteria); 1 of 46 orthologous groups present.

- Csa3, CRISPR-associated protein Csa3, CARF domain (COG3415): SPO_RS22560 (WP_076611156.1, 319 aa)
Not found in this genome: Cas3 (COG1203), Csm5 (COG1332), Cmr4 (COG1336), Csm3 (COG1337), Cas2 (COG1343), Cas10 (COG1353), Cmr1 (COG1367), Csm2 (COG1421), Cas4 (COG1468), Csx1 (COG1517), Cas1 (COG1518), Csm4 (COG1567), Cas6 (COG1583), Cmr6 (COG1604), Cas5 (COG1688), Cmr3 (COG1769), Cas7 (COG1857), Cas3 (COG2254), Cmr5 (COG3337), Cas9 (COG3513), Cas7 (COG3649), Csm6 (COG4006), Cas4 (COG4343), Cas6a (COG5551), Cas10d (COG5930), Cas12a (COG5931), Cas3f (COG5932), Cas5f (COG5933), Cas6e (COG5934), Cas6f (COG5935), Cas7f (COG5936), Cas8a4 (COG5937), Cas8b1 (COG5938), Cas8b2 (COG5939), Cas8b3 (COG5940), Cas8c (COG5941), Cas8e (COG5942), Cas8f (COG5943), Cas8g1 (COG5944), Csb1gr7 (COG5945), Csb5gr5 (COG5946), Csc1gr5 (COG5947), Csc2gr7 (COG5948), Cse2gr11 (COG5949), Csx10gr5 (COG5950)
